Organism: Mus musculus
Source: Rat Genome Database Pathway Ontology annotations
Evidence codes: ISO sequence orthology

Genes annotated directly: ISO from SMPDB (30):
Adra1a, Atp1a1, Atp1a2, Atp1a3, Atp1a4, Atp1b1, Atp1b2, Atp1b3, Atp1b4, Cacna1a, Cacna2d2, Cacnb1, Chrna4, Chrnb2, Drd1, Fxyd2, Grin1, Grin2a, Grin3a, Htr1a, Kcnd2, Kcnip2, Oprm1, Pcsk2, Pomc,
Scn10a, Scn1b, Slc6a2, Slc6a3, Slc6a4

Pathway: chloroprocaine pharmacodynamics pathway
The pathway of chloroprocaine-target interaction and of the biochemical or physiological responses to drug. Genetic variations can cause differences in the response of the organism to the drug.
Identifier: PW:0002484
Parent terms: is a chloroprocaine drug pathway
